Organism: Aspergillus glaucus CBS 516.65. Proteins placed by automatic annotation (unreviewed entries).

Sub-pathway: L-ornithine and urea from L-arginine
Step 1 of 1: arginase (EC 3.5.3.1). Genes: ASPGLDRAFT_45542 (A0A1L9VNS9)
  L-arginine + H2O = urea + L-ornithine [RHEA:20569]

Pathway: urea cycle (nitrogen metabolism) in Aspergillus glaucus CBS 516.65.
